Organism: Solanum lycopersicum
Source: MapMan bin assignment (PLAZA 5.0)

Subunit alpha (3):
- LOC101265242 (ruBisCO large subunit-binding protein subunit alpha, chloroplastic)
- LOC101259113 (chaperonin 60 subunit alpha 2, chloroplastic)
- LOC101266598 (ruBisCO large subunit-binding protein subunit alpha)

Subunit beta (3):
LOC101253117, LOC101259035, Solyc05g010240.4

MapMan bin: Photosynthesis > photophosphorylation > chlororespiration > NADH dehydrogenase-like (NDH) complex > assembly and maintenance > Cpn60 chaperonin heterodimer
Identifier: 1.1.8.1.6.2
Parent bin: Photosynthesis > photophosphorylation > chlororespiration > NADH dehydrogenase-like (NDH) complex > assembly and maintenance
Child terms with annotated genes: Photosynthesis > photophosphorylation > chlororespiration > NADH dehydrogenase-like (NDH) complex > assembly and maintenance > Cpn60 chaperonin heterodimer > subunit alpha (3); Photosynthesis > photophosphorylation > chlororespiration > NADH dehydrogenase-like (NDH) complex > assembly and maintenance > Cpn60 chaperonin heterodimer > subunit beta (3)
